Ascorbate and aldarate metabolism - Pedobacter roseus
KEGG pathway proe00053
Organism: Pedobacter roseus (Prokaryotes > Bacteria > Bacteroidota > Pedobacter)
Projected from a reference pathway through KEGG orthologs, so not all of it need apply to this organism.
Class: Metabolism > Carbohydrate metabolism

UDP-GlcA/GalA biosynthesis, UDP-Glc => UDP-GlcA => UDP-GalA (module M00999, complete in this genome):
Step 1: UDP-glucose => UDP-glucuronate. UDP-glucose + H2O + 2 NAD+ <=> UDP-glucuronate + 2 NADH + 2 H+ (R00286, EC 1.1.1.22). Catalysed by UDPglucose 6-dehydrogenase: H9L23_12560, H9L23_00005.
Step 2: UDP-glucuronate <=> UDP-D-galacturonate (R01385, EC 5.1.3.6). Catalysed by UDP-glucuronate 4-epimerase: H9L23_09495.

Further reactions:
  beta-D-Glucuronoside => D-Glucuronate. H2O + beta-D-Glucuronoside <=> D-Glucuronate + Alcohol (R01478, EC 3.2.1.31). Catalysed by beta-glucuronidase: H9L23_08380.
  L-Gulonate <=> L-Gulono-1,4-lactone. L-Gulono-1,4-lactone + H2O <=> L-Gulonate (R02933, EC 3.1.1.17). Catalysed by gluconolactonase: H9L23_13865.
  L-Ribulose 5-phosphate <=> D-Xylulose 5-phosphate (R05850, EC 5.1.3.4). Catalysed by L-ribulose-5-phosphate 4-epimerase: H9L23_10375.
  myo-Inositol => D-Glucuronate. myo-Inositol + Oxygen <=> D-Glucuronate + H2O (R01184, EC 1.13.99.1). Catalysed by inositol oxygenase: H9L23_12205.
  D-Glucuronolactone <=> D-Glucarate. D-Glucuronolactone + NAD+ + 2 H2O <=> D-Glucarate + NADH + H+ (R02957, EC 1.2.1.3). Catalysed by aldehyde dehydrogenase (NAD+): H9L23_22335.
  2,5-Dioxopentanoate <=> 2-Oxoglutarate. 2,5-Dioxopentanoate + NADP+ + H2O <=> 2-Oxoglutarate + NADPH + H+ (R00264, EC 1.2.1.3). Catalysed by aldehyde dehydrogenase (NAD+): H9L23_22335.

Modules complete in this genome:
  UDP-GlcA/GalA biosynthesis, UDP-Glc => UDP-GlcA => UDP-GalA (M00999)
